MapMan bin: Coenzyme metabolism > iron-sulfur cluster assembly machinery > plastidial SUF system > assembly phase > SUF-SE sulfur transfer complex > cysteine desulfurase activator component SUF-E2/3
Species: Solanum lycopersicum
Database: MapMan bin assignment (PLAZA 5.0)
Identifier: 7.11.1.1.2.3
Parent bin: Coenzyme metabolism > iron-sulfur cluster assembly machinery > plastidial SUF system > assembly phase > SUF-SE sulfur transfer complex

Genes assigned to this bin (2):
- LOC101246910 (quinolinate synthase, chloroplastic)
- LOC101245648 (sufE-like protein 2, chloroplastic)
